A KEGG organism pathway
Organism: Bathymodiolus thermophilus thioautotrophic gill symbiont (Prokaryotes > Bacteria > other Gammaproteobacteria > unclassified Gammaproteobacteria)
The steps and any description are KEGG's general ones. This genome's genes are matched to them by orthology.

[Genes]
* MS2017_1131: Outer membrane protein-like protein [K12340]
* MS2017_0746: General secretion pathway protein D [K02453]
* MS2017_0745: hypothetical protein [K02452]
* MS2017_0748: general secretion pathway protein F [K02455]
* MS2017_0750: general secretion pathway protein G [K02456]
* MS2017_0751: hypothetical protein [K02456]
* MS2017_0752: General secretion pathway protein I [K02458]
* MS2017_0753: general secretion pathway protein J [K02459]
* MS2017_0754: general secretion pathway protein K [K02460]
* MS2017_0737: hypothetical protein [K02461]
* MS2017_0747: general secretion pathway protein E [K02454; EC 7.4.2.8]
* MS2017_0159: preprotein translocase subunit SecD [K03072]
* MS2017_0160: preprotein translocase subunit SecF [K03074]
* MS2017_0449: Protein translocase subunit SecE [K03073]
* MS2017_2185: hypothetical protein [K03075]
* MS2017_1831: Protein translocase subunit SecY [K03076]
* MS2017_0158: preprotein translocase subunit YajC [K03210]
* MS2017_2144: Membrane protein insertase YidC [K03217]
* MS2017_0019: preprotein translocase subunit SecA [K03070; EC 7.4.2.8]
* MS2017_0511: signal recognition particle-docking protein FtsY [K03110]
* MS2017_0950: Signal recognition particle protein [K03106; EC 3.6.5.4]
* MS2017_0430: Sec-independent protein translocase protein TatA [K03116]
* MS2017_0429: sec-independent protein translocase protein TatB [K03117]
* MS2017_0428: Sec-independent protein translocase protein TatC [K03118]
* MS2017_1408: Leader peptidase (Prepilin peptidase)/N-methyltransferase [K02654; EC 3.4.23.43, 2.1.1.-]

Name of this pathway: Bacterial secretion system - Bathymodiolus thermophilus thioautotrophic gill symbiont
KEGG pathway bthg03070
Class: Environmental Information Processing > Membrane transport
